Taurine and hypotaurine metabolism - Cutibacterium modestum
KEGG pathway prl00430
Organism: Cutibacterium modestum (Prokaryotes > Bacteria > Actinomycetota > Cutibacterium)
Derived from the reference map by orthology, which does not show that the pathway is active here.
Class: Metabolism > Metabolism of other amino acids

## Reactions
L-Glutamate => 2-Oxoglutarate. L-Glutamate + NAD+ + H2O <=> 2-Oxoglutarate + Ammonia + NADH + H+ (R00243, EC 1.4.1.2). Catalysed by glutamate dehydrogenase: BCB70_03195.
L-Alanine <=> Pyruvate. L-Alanine + NAD+ + H2O <=> Pyruvate + Ammonia + NADH + H+ (R00396, EC 1.4.1.1). Catalysed by alanine dehydrogenase: BCB70_06975, BCB70_07015.
